Organism: Tigriopus californicus. Proteins placed by automatic annotation (unreviewed entries).

Sub-pathway: nicotinamide D-ribonucleotide from 5-phospho-alpha-D-ribose 1-diphosphate and nicotinamide
Step 1 of 1: nicotinamide phosphoribosyltransferase (EC 2.4.2.12). Genes: TCAL_04476 (A0A553P0G1)
  beta-nicotinamide D-ribonucleotide + diphosphate = 5-phospho-alpha-D-ribose 1-diphosphate + nicotinamide + H(+) [RHEA:16149]

Sub-pathway: nicotinate D-ribonucleotide from nicotinate
Step 1 of 1: nicotinate phosphoribosyltransferase (EC 6.3.4.21). Genes: TCAL_10136 (A0A553P2C6), TCAL_17418 (A0A553P3H5)
  5-phospho-alpha-D-ribose 1-diphosphate + nicotinate + ATP + H2O = nicotinate beta-D-ribonucleotide + ADP + phosphate + diphosphate [RHEA:36163]

Sub-pathway: deamido-NAD(+) from nicotinate D-ribonucleotide
Step 1 of 1: nicotinate-nucleotide adenylyltransferase (EC 2.7.7.18); nicotinamide-nucleotide adenylyltransferase (EC 2.7.7.1). Genes: TCAL_00729 (A0A553PCU6)
  nicotinate beta-D-ribonucleotide + ATP + H(+) = deamido-NAD(+) + diphosphate [RHEA:22860]
  beta-nicotinamide D-ribonucleotide + ATP + H(+) = diphosphate + NAD(+) [RHEA:21360]

Sub-pathway: NAD(+) from deamido-NAD(+) (L-Gln route)
Step 1 of 1: NAD(+) synthase (glutamine-hydrolyzing) (EC 6.3.5.1). Genes: TCAL_11146 (A0A553N7A7)
  deamido-NAD(+) + L-glutamine + ATP + H2O = L-glutamate + AMP + diphosphate + NAD(+) + H(+) [RHEA:24384]

Sub-pathway: quinolinate from L-kynurenine
Step 2 of 3: kynureninase (EC 3.7.1.3). Genes: TCAL_00300 (A0A553P2I8)
  L-kynurenine + H2O = anthranilate + L-alanine + H(+) [RHEA:16813]
  3-hydroxy-L-kynurenine + H2O = 3-hydroxyanthranilate + L-alanine + H(+) [RHEA:25143]
Step 3 of 3: 3-hydroxyanthranilate 3,4-dioxygenase (EC 1.13.11.6). Genes: TCAL_00299 (A0A553P3Y5)
  3-hydroxyanthranilate + O2 = (2Z,4Z)-2-amino-3-carboxymuconate 6-semialdehyde [RHEA:17953]

Pathway: NAD(+) biosynthesis (cofactor biosynthesis) in Tigriopus californicus.
